Organism: Zoysia japonica ssp. nagirizaki
Source: MapMan bin assignment (PLAZA 5.0)

Genes assigned to this bin (2):
- Zjn_sc00068.1.g01610.1.sm.mkhc
- Zjn_sc00008.1.g02020.1.sm.mkhc

MapMan bin: Cytoskeleton organisation > actin and tubulin folding > CCT chaperonin folding complex > subunit eta (CCT7)
Identifier: 20.3.1.7
Parent bin: Cytoskeleton organisation > actin and tubulin folding > CCT chaperonin folding complex
